# Benzoate degradation - Pseudomonas vanderleydeniana
KEGG pathway pvw00362
Organism: Pseudomonas vanderleydeniana (Prokaryotes > Bacteria > other Gammaproteobacteria > Pseudomonas)
Genes are placed on KEGG's reference pathway by orthology. The organism may not use every step.
Class: Metabolism > Xenobiotics biodegradation and metabolism

[Reactions]
- 2-Oxo-2,3-dihydrofuran-5-acetate => 3-Oxoadipate. 2-Oxo-2,3-dihydrofuran-5-acetate + H2O <=> 3-Oxoadipate (R02991, EC 3.1.1.24). Catalysed by 3-oxoadipate enol-lactonase: pcaD (HU752_007675), HU752_008685.
- Cyclohexane-1-carboxylate => trans-4-Hydroxycyclohexanecarboxylate. Cyclohexane-1-carboxylate + 2 Reduced ferredoxin + Oxygen + 2 H+ <=> trans-4-Hydroxycyclohexanecarboxylate + 2 Oxidized ferredoxin + H2O (R13327, EC 1.14.15.40). Catalysed by ferredoxin, 2Fe-2S: fdx (HU752_006315).
- 2-Hydroxy-2,4-pentadienoate => 4-Hydroxy-2-oxopentanoate. 2-Hydroxy-2,4-pentadienoate + H2O <=> 4-Hydroxy-2-oxopentanoate (R02601, EC 4.2.1.80). Catalysed by 2-keto-4-pentenoate hydratase: HU752_011775.
- 3-Oxoadipyl-CoA => Succinyl-CoA + Acetyl-CoA. Succinyl-CoA + Acetyl-CoA <=> CoA + 3-Oxoadipyl-CoA (R00829, EC 2.3.1.16, 2.3.1.174). Catalysed by acetyl-CoA acyltransferase: HU752_009655, fadA (HU752_010190); 3-oxoadipyl-CoA thiolase: pcaF (HU752_007660).
- 3,4-Dihydroxybenzoate => 3-Carboxy-cis,cis-muconate. 3,4-Dihydroxybenzoate + Oxygen <=> 3-Carboxy-cis,cis-muconate (R01631, EC 1.13.11.3). Catalysed by protocatechuate 3,4-dioxygenase, alpha subunit: pcaG (HU752_004865); protocatechuate 3,4-dioxygenase, beta subunit: pcaH (HU752_004860).
- 3-Carboxy-cis,cis-muconate => 2-Carboxy-2,5-dihydro-5-oxofuran-2-acetate. 2-Carboxy-2,5-dihydro-5-oxofuran-2-acetate <=> 3-Carboxy-cis,cis-muconate (R03307, EC 5.5.1.2). Catalysed by 3-carboxy-cis,cis-muconate cycloisomerase: HU752_007670, HU752_019700.
- 2-Carboxy-2,5-dihydro-5-oxofuran-2-acetate <=> 2-Oxo-2,3-dihydrofuran-5-acetate. 2-Carboxy-2,5-dihydro-5-oxofuran-2-acetate <=> 2-Oxo-2,3-dihydrofuran-5-acetate + CO2 (R03470, EC 4.1.1.44). Catalysed by 4-carboxymuconolactone decarboxylase: pcaC (HU752_007680), HU752_010655, HU752_014015, HU752_028040.
- Parapyruvate => Pyruvate. Parapyruvate <=> 2 Pyruvate (R00008, EC 4.1.3.17). Catalysed by 4-hydroxy-4-methyl-2-oxoglutarate aldolase: HU752_016720.
- 4-Hydroxybenzoate <=> 3,4-Dihydroxybenzoate. 4-Hydroxybenzoate + Oxygen + NADPH + H+ <=> 3,4-Dihydroxybenzoate + NADP+ + H2O (R01298, EC 1.14.13.2). Catalysed by p-hydroxybenzoate 3-monooxygenase: pobA (HU752_007835).
- 4-Hydroxybenzoyl-CoA => 4-Hydroxybenzoate. 4-Hydroxybenzoyl-CoA + H2O <=> 4-Hydroxybenzoate + CoA (R01301, EC 3.1.2.23). Catalysed by 4-hydroxybenzoyl-CoA thioesterase: ybgC (HU752_008290).
- 3-Hydroxypimeloyl-CoA => 3-Oxopimeloyl-CoA. 3-Hydroxypimeloyl-CoA + NAD+ <=> 3-Oxopimeloyl-CoA + NADH + H+ (R05305, EC 1.1.1.35). Catalysed by 3-hydroxyacyl-CoA dehydrogenase / enoyl-CoA hydratase / 3-hydroxybutyryl-CoA epimerase: HU752_024245; 3-hydroxyacyl-CoA dehydrogenase / enoyl-CoA hydratase / 3-hydroxybutyryl-CoA epimerase / enoyl-CoA isomerase: fadB (HU752_010185).
- 3-Oxopimeloyl-CoA => Glutaryl-CoA. 3-Oxopimeloyl-CoA + CoA <=> Glutaryl-CoA + Acetyl-CoA (R05586, EC 2.3.1.16). Catalysed by acetyl-CoA acyltransferase: HU752_009655, fadA.
- Glutaryl-CoA => Crotonoyl-CoA. Glutaryl-CoA + Electron-transferring flavoprotein <=> Crotonoyl-CoA + Reduced electron-transferring flavoprotein + CO2 (R02488, EC 1.3.8.6). Catalysed by glutaryl-CoA dehydrogenase: HU752_001625.
- Crotonoyl-CoA => (S)-3-Hydroxybutanoyl-CoA. (S)-3-Hydroxybutanoyl-CoA <=> Crotonoyl-CoA + H2O (R03026, EC 4.2.1.17). Catalysed by enoyl-CoA hydratase: HU752_014250; 3-hydroxyacyl-CoA dehydrogenase / enoyl-CoA hydratase / 3-hydroxybutyryl-CoA epimerase: HU752_024245; 3-hydroxyacyl-CoA dehydrogenase / enoyl-CoA hydratase / 3-hydroxybutyryl-CoA epimerase / enoyl-CoA isomerase: fadB.
- (S)-3-Hydroxybutanoyl-CoA => Acetoacetyl-CoA. (S)-3-Hydroxybutanoyl-CoA + NADP+ <=> Acetoacetyl-CoA + NADPH + H+ (R01976, EC 1.1.1.157). Catalysed by 3-hydroxybutyryl-CoA dehydrogenase: HU752_014275.
- Acetoacetyl-CoA => Acetyl-CoA. 2 Acetyl-CoA <=> CoA + Acetoacetyl-CoA (R00238, EC 2.3.1.16, 2.3.1.9). Catalysed by acetyl-CoA C-acetyltransferase: HU752_004210, HU752_014240, HU752_014280, HU752_014335, HU752_017285, HU752_024250; acetyl-CoA acyltransferase: HU752_009655, fadA.
- 4-Carboxy-4-hydroxy-2-oxoadipate <=> Oxaloacetate + Pyruvate (R00350, EC 4.1.3.17). Catalysed by 4-hydroxy-4-methyl-2-oxoglutarate aldolase: HU752_016720.
